Hexose metabolism in Atlantisia rogersi

Class: Carbohydrate metabolism. Proteins placed by automatic annotation (unreviewed entries).

Member: aldose 1-epimerase (EC 5.1.3.3). Genes: Galm (ATLROG_R05140, A0A7L3WWT0)
  alpha-D-glucose = beta-D-glucose [RHEA:10264]
  alpha-D-galactose = beta-D-galactose [RHEA:28675]
Member: hexokinase (EC 2.7.1.1); glucokinase (EC 2.7.1.2). Genes: Hk1 (ATLROG_R07045, A0A7L3WNU4), Hk2 (ATLROG_R03219, A0A7L3WUA5)
  D-glucose + ATP = D-glucose 6-phosphate + ADP + H(+) [RHEA:17825]
  a D-hexose + ATP = a D-hexose 6-phosphate + ADP + H(+) [RHEA:22740]
  D-fructose + ATP = D-fructose 6-phosphate + ADP + H(+) [RHEA:16125]
Member: hexokinase (EC 2.7.1.1); glucokinase (EC 2.7.1.2). Genes: Hk3 (ATLROG_R02823, A0A7L3W764)
  D-glucose + ATP = D-glucose 6-phosphate + ADP + H(+) [RHEA:17825]
  a D-hexose + ATP = a D-hexose 6-phosphate + ADP + H(+) [RHEA:22740]
  D-fructose + ATP = D-fructose 6-phosphate + ADP + H(+) [RHEA:16125]
  D-mannose + ATP = D-mannose 6-phosphate + ADP + H(+) [RHEA:11028]
